A KEGG organism pathway
Organism: Varunaivibrio sulfuroxidans (Prokaryotes > Bacteria > Alphaproteobacteria > Varunaivibrio)
Genes are placed on KEGG's reference pathway by orthology. The organism may not use every step.

[Genes]
- mfd (P3M64_02055): transcription-repair coupling factor [K03723; EC 5.6.2.4]
- uvrA (P3M64_01535): excinuclease ABC subunit UvrA [K03701]
- uvrB (P3M64_11605): excinuclease ABC subunit UvrB [K03702]
- uvrC (P3M64_04880): excinuclease ABC subunit UvrC [K03703]
- P3M64_11710: UvrD-helicase domain-containing protein [K03657; EC 5.6.2.4]
- polA (P3M64_11160): DNA polymerase I [K02335; EC 2.7.7.7]
- ligA (P3M64_13480): NAD-dependent DNA ligase LigA [K01972; EC 6.5.1.2]

The pathway described above: Nucleotide excision repair - Varunaivibrio sulfuroxidans
KEGG pathway vsu03420
Class: Genetic Information Processing > Replication and repair
